Organism: Anopheles quadriannulatus. Proteins placed by automatic annotation (unreviewed entries).

Sub-pathway: L-kynurenine from L-tryptophan
Step 1 of 2: tryptophan 2,3-dioxygenase (EC 1.13.11.11). Genes: AQUA016272 (A0A1I8JW41)
  L-tryptophan + O2 = N-formyl-L-kynurenine [RHEA:24536]
Step 2 of 2: arylformamidase (EC 3.5.1.9). Genes: AQUA009717 (A0A182XIN4)
  N-formyl-L-kynurenine + H2O = L-kynurenine + formate + H(+) [RHEA:13009]

Pathway: L-tryptophan degradation via kynurenine pathway (amino-acid degradation) in Anopheles quadriannulatus.
